Regulon: LOC107420464 targets
Species: Ziziphus jujuba
Database: PlantRegMap
Product: GATA transcription factor 12
Method: promoter motif matches that lie in conserved elements or pass the FunTFBS conservation filter

Targets with a functional binding site (FunTFBS) (4):
LOC107418989, LOC107431567, LOC107432078, LOC107403591

Targets with a motif in a conserved element (39):
LOC107403814, LOC107404245, LOC107405403, LOC107406854, LOC107410954, LOC107412335, LOC107413382, LOC107413969, LOC107414571, LOC107415118, LOC107415130, LOC107415328, LOC107416155, LOC107416253, LOC107416287, LOC107416736, LOC107417550, LOC107417777, LOC107417922, LOC107418190, LOC107419093, LOC107419599, LOC107419770, LOC107420024, LOC107422295,
LOC107423790, LOC107424600, LOC107425064, LOC107425184, LOC107426119, LOC107426726, LOC107426930, LOC107428015, LOC107429283, LOC107430832, LOC107433549, LOC107433978, LOC107435803, LOC107435997
